Carubv10002596m.g targets
Capsella rubella, PlantRegMap

Method: promoter motif matches that lie in conserved elements or pass the FunTFBS conservation filter

Targets with a functional binding site (FunTFBS) (18):
Carubv10001480m.g Carubv10005309m.g Carubv10007733m.g Carubv10009995m.g Carubv10010162m.g Carubv10011485m.g Carubv10011573m.g Carubv10013851m.g Carubv10017092m.g Carubv10020003m.g Carubv10020933m.g Carubv10021383m.g Carubv10022095m.g Carubv10022620m.g Carubv10025255m.g Carubv10027012m.g Carubv10028398m.g Carubv10028404m.g

Targets with a motif in a conserved element (85):
Carubv10001184m.g, Carubv10001313m.g, Carubv10001564m.g, Carubv10001906m.g, Carubv10002037m.g, Carubv10002415m.g, Carubv10002530m.g, Carubv10002600m.g, Carubv10002639m.g, Carubv10003021m.g, Carubv10003080m.g, Carubv10003645m.g, Carubv10003876m.g, Carubv10004029m.g, Carubv10004126m.g, Carubv10004349m.g, Carubv10005572m.g, Carubv10005697m.g, Carubv10005998m.g, Carubv10006422m.g, Carubv10006710m.g, Carubv10006806m.g, Carubv10007158m.g, Carubv10007390m.g, Carubv10007403m.g,
Carubv10007674m.g, Carubv10008596m.g, Carubv10009179m.g, Carubv10009663m.g, Carubv10010232m.g, Carubv10010280m.g, Carubv10010948m.g, Carubv10011331m.g, Carubv10011949m.g, Carubv10012267m.g, Carubv10012492m.g, Carubv10012514m.g, Carubv10012662m.g, Carubv10013084m.g, Carubv10013212m.g, Carubv10013222m.g, Carubv10013347m.g, Carubv10013479m.g, Carubv10013633m.g, Carubv10014043m.g, Carubv10014086m.g, Carubv10014354m.g, Carubv10014524m.g, Carubv10014589m.g, Carubv10015427m.g,
Carubv10015626m.g, Carubv10015755m.g, Carubv10015930m.g, Carubv10016104m.g, Carubv10016277m.g, Carubv10016306m.g, Carubv10016348m.g, Carubv10016427m.g, Carubv10016737m.g, Carubv10017889m.g, Carubv10018450m.g, Carubv10018579m.g, Carubv10018833m.g, Carubv10018950m.g, Carubv10019103m.g, Carubv10019141m.g, Carubv10019407m.g, Carubv10020246m.g, Carubv10020960m.g, Carubv10021037m.g, Carubv10021728m.g, Carubv10022249m.g, Carubv10022543m.g, Carubv10022561m.g, Carubv10023848m.g,
Carubv10024046m.g, Carubv10024929m.g, Carubv10025444m.g, Carubv10025623m.g, Carubv10026137m.g, Carubv10026195m.g, Carubv10028284m.g, Carubv10028396m.g, Carubv10028488m.g, Carubv10028684m.g
